A KEGG organism pathway
Organism: Allofrancisella guangzhouensis (Prokaryotes > Bacteria > other Gammaproteobacteria > Allofrancisella)
Genes are placed on KEGG's reference pathway by orthology. The organism may not use every step.
Only part of this genome's gene assignments is listed here.

## Reactions
  Thiamin monophosphate => Thiamine. Thiamin monophosphate + H2O <=> Thiamine + Orthophosphate (R02135, EC 3.1.3.100). Catalysed by ribosome biogenesis GTPase / thiamine phosphate phosphatase: SD28_07010.
  Thiamin diphosphate => Thiamin monophosphate. Thiamin diphosphate + H2O <=> Thiamin monophosphate + Orthophosphate (R00615, EC 3.6.1.-). Catalysed by ribosome biogenesis GTPase / thiamine phosphate phosphatase: SD28_07010.
  Thiamin diphosphate => Thiamin triphosphate. Thiamin diphosphate + ADP <=> Thiamin triphosphate + AMP (R11319, EC 2.7.4.3). Catalysed by adenylate kinase: adk (SD28_05530).

This pathway is Thiamine metabolism - Allofrancisella guangzhouensis.
KEGG pathway fgu00730
Class: Metabolism > Metabolism of cofactors and vitamins
